Organism: Zea mays M162W
Source: MaizeGDB_E2P2_M162W E2P2 pathway table (computationally predicted pathway/genome database)

Steps:
1. uroporphyrinogen-III + 4 H+ => coproporphyrinogen III + 4 CO2 (EC 4.1.1.37)
   enzyme: uroporphyrinogen decarboxylase, encoded by Zm00033ab017270, Zm00033ab112170, Zm00033ab169250, Zm00033ab212880, Zm00033ab241360, Zm00033ab339590, Zm00033ab379930
2. coproporphyrinogen III + dioxygen + 2 H+ => protoporphyrinogen IX + 2 CO2 + 2 H2O (EC 1.3.3.3)
   enzyme: coproporphyrinogen oxidase, encoded by Zm00033ab074470, Zm00033ab455720
3. protoporphyrinogen IX + 3 dioxygen => protoporphyrin IX + 3 hydrogen peroxide (EC 1.3.3.4)
   enzyme: protoporphyrinogen oxidase, encoded by Zm00033ab082920, Zm00033ab136320, Zm00033ab136330, Zm00033ab352440
4. protoporphyrin IX + Fe2+ => protoheme + 2 H+ (EC 4.98.1.1; location: periplasm (sensu Gram-negative Bacteria), cytosol)
   enzyme: protoporphyrin ferrochelatase, encoded by Zm00033ab102840, Zm00033ab242790, Zm00033ab258380

Genes (16): Zm00033ab017270, Zm00033ab112170, Zm00033ab169250, Zm00033ab212880, Zm00033ab241360, Zm00033ab339590, Zm00033ab379930, Zm00033ab074470, Zm00033ab455720, Zm00033ab082920, Zm00033ab136320, Zm00033ab136330, Zm00033ab352440, Zm00033ab102840, Zm00033ab242790, Zm00033ab258380

This is the pathway heme b biosynthesis I (aerobic)

Identifier: HEME-BIOSYNTHESIS-II
Pathway class: Heme b Biosynthesis
Linked pathways: heme b -> protoheme + (2E,6E)-farnesyl diphosphate + H2O => ferroheme o + diphosphate; uroporphyrinogen-III -> tetrapyrrole biosynthesis I (from glutamate)
Evidence in the reference record: experimental

Summary (from the reference record of this pathway):
General background: Heme (protoheme, heme b) is an iron-containing prosthetic group found in many essential proteins including cytochromes and heme-containing globins. It is a porphyrin member of the cyclic tetrapyrroles. It is biosynthesized as protoheme, but different derivatives of protoheme can be formed that differ in modifications to the porphyrin ring, including how it is bound to the protein, such as for instance in heme o or heme d. The protoheme biosynthetic pathway shown here for plants is generally found in archae and some bacteria (including ECOLI) [PMID 13680202] [PMID 12177321] [PMID 16093570]. In all these organisms the tetrapyrrole biosynthesis pathway starts with glutamate (see tetrapyrrole biosynthesis I (from glutamate)). Plants biosynthesize heme and compounds derived from heme via glutamate for various biological functions such as photosynthetic and respiratory cytochromes (energy transduction), oxidases (catalase, peroxidase) employed for scavenging reactive oxygen species (ROS), hemoglobin including leghemoglobin (oxygen homeostasis) and cytochrome P450 for the production of specialized (secondary) metabolites [PMID 17416636]. There is a similar pathway for the biosynthesis of heme in E.coli and several other species of bacteria. However, it includes an enzyme, anaerobic coproporphyrinogen III oxidase (EC 1.3.99.22), that can catalyze the transition from coproporphyrinogen III to protoporphyrinogen IX without the need for molecular oxygen. This enzyme is found in many bacteria, but does not appear to be present in archaea or eukarya (the only reference for the enzyme in a eukaryote is in the organism Tetrahymena thermophila, but this finding is based on sequence analysis alone, and has not been verified biochemically) [PMID 12114526]. About the pathway: There are several branchpoints along the way from glutamate to heme that give rise to various other essential, structural related compounds of heme. One branch point at uroporphyrinogen-III leads to biosynthesis of siroheme (see siroheme biosynthesis), a heme-like prosthetic group that is found in only two but indispensable plant enzymes, sulfite and nitrite reductases [PMID 9006913]. A second branch point at protoporphyrin IX leads to biosynthesis of chlorophyll in plants (see 3,8-divinyl-chlorophyllide a biosynthesis I (aerobic, light-dependent)) and bacteriochlorophyll in photosynthetic bacteria. Two enzymes at that branchpoint, i.e. ferrochelatase [PMID 17416636] and Mg-chelatase decide whether protoporphyrin IX is channeled towards Mg-containing chlorophyllides or Fe-containing hemes. The two ferrochelatases (FC1 and FC2) found in Arabidopsis thaliana have been identified and characterized. The difference in expression pattern and localization between the two ferrochelatases has been interpreted as a division of the corresponding function. FC1 has been shown to be co-expressed with the entry enzyme of the tetrapyrrole biosynthesis I (from glutamate), i.e. glutamyl-tRNA reductase (HEMA2) and is involved under normal conditions in heme biosynthesis in non-photosynthetic tissues. However, under oxidative stress, FC1 together with HEMA2 is induced in photosynthetic tissues and contributes to heme supply for defensive hemoproteins such as cytochrome P450's. The other cooperative pair, i.e. FC2 and HEMA1 is involved under normal conditions in heme biosynthesis in photosynthetic tissues [PMID 17416636]. Two more enzymes involved in the heme biosynthesis have been characterized in Arabidopsis thaliana so far. Coproporphyrinogen III oxidase, which forms protoporphyrinogen IX by oxidative decarboxylation and protoporphyrinogen oxidase generating protoporphyrin IX the aforementioned branchpoint compound of the pathway [PMID 8982084].
